Organism: Strigops habroptila. Proteins placed by automatic annotation (unreviewed entries).

Sub-pathway: xanthine from guanine
Step 1 of 1: guanine deaminase (EC 3.5.4.3). Genes: GDA (A0A672UMH8)
  guanine + H2O + H(+) = xanthine + NH4(+) [RHEA:14665]

Pathway: guanine degradation (purine metabolism) in Strigops habroptila.
